Riboflavin biosynthesis in Candidatus Protochlamydia amoebophila UWE25

Class: Cofactor biosynthesis. Proteins placed by automatic annotation (unreviewed entries).

Sub-pathway: 2-hydroxy-3-oxobutyl phosphate from D-ribulose 5-phosphate
Step 1 of 1: 3,4-dihydroxy-2-butanone-4-phosphate synthase (EC 4.1.99.12); GTP cyclohydrolase II (EC 3.5.4.25). Genes: ribBA (PC_RS04295, Q6MCT5)
  D-ribulose 5-phosphate = (2S)-2-hydroxy-3-oxobutyl phosphate + formate + H(+) [RHEA:18457]
  GTP + 4 H2O = 2,5-diamino-6-hydroxy-4-(5-phosphoribosylamino)-pyrimidine + formate + 2 phosphate + 3 H(+) [RHEA:23704]

Sub-pathway: 5-amino-6-(D-ribitylamino)uracil from GTP
Step 2 of 4: diaminohydroxyphosphoribosylaminopyrimidine deaminase (EC 3.5.4.26); 5-amino-6-(5-phosphoribosylamino)uracil reductase (EC 1.1.1.193). Genes: PC_RS05020 (Q6MCD3)
  2,5-diamino-6-hydroxy-4-(5-phosphoribosylamino)-pyrimidine + H2O + H(+) = 5-amino-6-(5-phospho-D-ribosylamino)uracil + NH4(+) [RHEA:21868]
  5-amino-6-(5-phospho-D-ribitylamino)uracil + NADP(+) = 5-amino-6-(5-phospho-D-ribosylamino)uracil + NADPH + H(+) [RHEA:17845]
